L-phenylalanine degradation in Aureimonas fodinaquatilis

Class: Amino-acid degradation. Proteins placed by automatic annotation (unreviewed entries).

Other members. Genes: fahA (FPY71_01480, A0A5B0E5E0)
